Organism: Zostera marina
Source: MapMan bin assignment (PLAZA 5.0)

Genes assigned to this bin (1):
- Zosma04g18270

MapMan bin: Protein modification > acetylation > N-terminal acetylase (NatD)
Identifier: 18.2.4
Parent bin: Protein modification > acetylation
